A KEGG organism pathway
Organism: Aotus nancymaae (Ma's night monkey) (Eukaryotes > Animals > Mammals > Primates)
Derived from the reference map by orthology, which does not show that the pathway is active here.

[Interactions and regulation (reference wiring, genes placed by orthology)]
- HHEX acts indirectly on PDX1.
- PDX1 induces expression of NR5A2.
- MNX1 acts indirectly on PDX1.
- ONECUT1 induces expression of PDX1.
- ONECUT1 induces expression of HNF1B and NEUROG3.
- NEUROG3 induces expression of NKX2-2, PAX6, PAX4 and NEUROD1.
- NKX2-2 acts indirectly on NKX6-1.
- HES1 inhibits NEUROG3.
- FOXA2 induces expression of PDX1.
- PDX1 induces expression of NKX6-1 and HNF4A.
- HNF4A induces expression of PKLR and 105727033 [SLC2A2].
- MAFA induces expression of PDX1 and INS.
- PAX6 induces expression of PDX1, IAPP, GCK and INS.
- HNF1A induces expression of HNF4A, HNF4G and FOXA3.
- NKX2-2 induces expression of INS, GCK and IAPP.
- NEUROD1 induces expression of INS, GCK and IAPP.

[Genes]
- INS (105719893): insulin [K04526]
- HES1 (105714829): hairy and enhancer of split 1 [K06054]
- HNF4A (105727428): hepatocyte nuclear factor 4-alpha [K07292]
- 105727033: solute carrier family 2, facilitated glucose transporter member 2 isoform X1 [K07593]
- PDX1 (105730046): insulin promoter factor 1 [K07594]
- MAFA (110568544): transcription factor MAFA [K07595]
- HHEX (105718942): homeobox protein HEX [K08024]
- MNX1 (105712298): homeobox protein HB9 [K08025]
- ONECUT1 (105710124): one cut domain, family member 1 (hepatocyte nuclear factor 6) [K08026]
- NR5A2 (105722212): nuclear receptor subfamily 5 group A member 2 [K08027]
- NEUROG3 (105716677): neurogenin 3 [K08028]
- NKX2-2 (105724666): homeobox protein Nkx-2.2 [K08029]
- NKX6-1 (105707083): homeobox protein Nkx-6.1 [K08030]
- PAX6 (105717241): paired box protein 6 [K08031]
- PAX4 (105732010): paired box protein 4 [K08032]
- NEUROD1 (105728282): neurogenic differentiation factor 1 [K08033]
- HNF1B (105712495): transcription factor 2, hepatocyte nuclear factor 1-beta [K08034]
- FOXA2 (105724655): forkhead box protein A2, hepatocyte nuclear factor 3-beta [K08035]
- HNF1A (105728532): transcription factor 1, hepatocyte nuclear factor 1-alpha [K08036]
- HNF4G (105716315): hepatocyte nuclear factor 4-gamma [K08037]
- FOXA3 (105713108): forkhead box protein A3, hepatocyte nuclear factor 3-gamma [K08038]
- IAPP (105705763): islet amyloid polypeptide [K08039]
- BHLHA15 (105719432): class A basic helix-loop-helix protein 15 [K08040]
- PKLR (105715486): pyruvate kinase PKLR isoform X1 [K12406; EC 2.7.1.40]
- GCK (105708075): hexokinase-4 isoform X1 [K12407; EC 2.7.1.2]
- RFX6 (105722720): regulatory factor X 6 [K19521]

The pathway described above: Maturity onset diabetes of the young - Aotus nancymaae (Ma's night monkey)
KEGG pathway anan04950
Class: Human Diseases > Endocrine and metabolic disease
